Pathway: Glycolysis / Gluconeogenesis - Caldicellulosiruptor acetigenus 6A
KEGG pathway clc00010
Organism: Caldicellulosiruptor acetigenus 6A (Prokaryotes > Bacteria > other Bacillota > Caldicellulosiruptor)
Derived from the reference map by orthology, which does not show that the pathway is active here.
Class: Metabolism > Carbohydrate metabolism

Glycolysis is the process of converting glucose into pyruvate and generating small amounts of ATP (energy) and NADH (reducing power). It is a central pathway that produces important precursor metabolites: six-carbon compounds of glucose-6P and fructose-6P and three-carbon compounds of glycerone-P, glyceraldehyde-3P, glycerate-3P, phosphoenolpyruvate, and pyruvate. Acetyl-CoA, another important precursor metabolite, is produced by oxidative decarboxylation of pyruvate. When the enzyme genes of this pathway are examined in completely sequenced genomes, the reaction steps of three-carbon compounds from glycerone-P to pyruvate form a conserved core module, which is found in almost all organisms and which sometimes contains operon structures in bacterial genomes. Gluconeogenesis is a synthesis pathway of glucose from noncarbohydrate precursors. It is essentially a reversal of glycolysis with minor variations of alternative paths.

[Glycolysis (Embden-Meyerhof pathway), glucose => pyruvate (module M00001, complete in this genome)]
Step 1: alpha-D-Glucose => alpha-D-Glucose 6-phosphate. ATP + alpha-D-Glucose <=> ADP + alpha-D-Glucose 6-phosphate (R01786, EC 2.7.1.2). Catalysed by glucokinase: Calla_0291, Calla_0317.
Step 2: alpha-D-Glucose 6-phosphate <=> D-Fructose 6-phosphate (R13199, EC 5.3.1.9). Catalysed by glucose/mannose-6-phosphate isomerase: Calla_1780.
Step 3: D-Fructose 6-phosphate => D-Fructose 1,6-bisphosphate. ATP + D-Fructose 6-phosphate <=> ADP + D-Fructose 1,6-bisphosphate (R00756, EC 2.7.1.11). Catalysed by 6-phosphofructokinase 1: Calla_0653; ATP-dependent phosphofructokinase / diphosphate-dependent phosphofructokinase: Calla_1483.
Step 4: D-Fructose 1,6-bisphosphate <=> Glycerone phosphate + D-Glyceraldehyde 3-phosphate (R01068, EC 4.1.2.13). Catalysed by fructose-bisphosphate aldolase, class II: Calla_0041, Calla_0371, Calla_1778.
Step 5: Glycerone phosphate <=> D-Glyceraldehyde 3-phosphate. D-Glyceraldehyde 3-phosphate <=> Glycerone phosphate (R01015, EC 5.3.1.1). Catalysed by triosephosphate isomerase (TIM): Calla_0776.
Step 6: D-Glyceraldehyde 3-phosphate <=> 3-Phospho-D-glyceroyl phosphate. D-Glyceraldehyde 3-phosphate + Orthophosphate + NAD+ <=> 3-Phospho-D-glyceroyl phosphate + NADH + H+ (R01061, EC 1.2.1.12). Catalysed by glyceraldehyde 3-phosphate dehydrogenase (phosphorylating): Calla_0777.
Step 7: 3-Phospho-D-glyceroyl phosphate <=> 3-Phospho-D-glycerate. ATP + 3-Phospho-D-glycerate <=> ADP + 3-Phospho-D-glyceroyl phosphate (R01512, EC 2.7.2.3). Catalysed by phosphoglycerate kinase: Calla_0776.
Step 8: 3-Phospho-D-glycerate <=> 2-Phospho-D-glycerate. 2-Phospho-D-glycerate <=> 3-Phospho-D-glycerate (R01518, EC 5.4.2.12). Catalysed by 2,3-bisphosphoglycerate-independent phosphoglycerate mutase: Calla_0775.
Step 9: 2-Phospho-D-glycerate <=> Phosphoenolpyruvate. 2-Phospho-D-glycerate <=> Phosphoenolpyruvate + H2O (R00658, EC 4.2.1.11). Catalysed by enolase 1/2/3: Calla_0774.
Step 10: Phosphoenolpyruvate => Pyruvate. ATP + Pyruvate <=> ADP + Phosphoenolpyruvate (R00200, EC 2.7.1.40). Catalysed by pyruvate kinase: Calla_0654.

[Further reactions]
Pyruvate <=> Acetyl-CoA. 2 Reduced ferredoxin + Acetyl-CoA + CO2 + 2 H+ <=> 2 Oxidized ferredoxin + Pyruvate + CoA (R01196, EC 1.2.7.1, 1.2.7.11). Catalysed by pyruvate ferredoxin oxidoreductase alpha subunit: Calla_1121, Calla_1720; pyruvate ferredoxin oxidoreductase beta subunit: Calla_1719; pyruvate ferredoxin oxidoreductase delta subunit: Calla_1721; pyruvate ferredoxin oxidoreductase gamma subunit: Calla_1122, Calla_1722; 2-oxoglutarate/2-oxoacid ferredoxin oxidoreductase subunit alpha: Calla_0514; 2-oxoglutarate/2-oxoacid ferredoxin oxidoreductase subunit beta: Calla_0515.
beta-D-Glucose => beta-D-Glucose 6-phosphate. ATP + beta-D-Glucose <=> ADP + beta-D-Glucose 6-phosphate (R01600, EC 2.7.1.2). Catalysed by glucokinase: Calla_0291, Calla_0317.
alpha-D-Glucose 6-phosphate <=> beta-D-Glucose 6-phosphate (R02739, EC 5.3.1.9). Catalysed by glucose/mannose-6-phosphate isomerase: Calla_1780.
alpha-D-Glucose 6-phosphate <=> beta-D-Fructose 6-phosphate (R02740, EC 5.3.1.9). Catalysed by glucose/mannose-6-phosphate isomerase: Calla_1780.
D-Fructose 6-phosphate <=> D-Fructose 1,6-bisphosphate. Diphosphate + D-Fructose 6-phosphate <=> Orthophosphate + D-Fructose 1,6-bisphosphate (R00764, EC 2.7.1.90). Catalysed by ATP-dependent phosphofructokinase / diphosphate-dependent phosphofructokinase: Calla_1483.
Pyruvate <=> Phosphoenolpyruvate. ATP + Pyruvate + Orthophosphate <=> AMP + Phosphoenolpyruvate + Diphosphate (R00206, EC 2.7.9.1). Catalysed by pyruvate, orthophosphate dikinase: Calla_0779.
(S)-Lactate <=> Pyruvate. (S)-Lactate + NAD+ <=> Pyruvate + NADH + H+ (R00703, EC 1.1.1.27). Catalysed by L-lactate dehydrogenase: Calla_1554.
Ethanol <=> Acetaldehyde. Ethanol + NAD+ <=> Acetaldehyde + NADH + H+ (R00754, EC 1.1.1.1). Catalysed by alcohol dehydrogenase: Calla_0203.

[Compounds on the reference map, across all species]
Pyruvate; Acetyl-CoA; D-Glucose; Acetate; Oxaloacetate; Thiamin diphosphate; Phosphoenolpyruvate; Acetaldehyde; D-Fructose 6-phosphate; D-Glucose 1-phosphate; Glycerone phosphate; D-Glyceraldehyde 3-phosphate; (S)-Lactate; 3-Phospho-D-glycerate; beta-D-Glucose; 3-Phospho-D-glyceroyl phosphate; alpha-D-Glucose; D-Fructose 1,6-bisphosphate; Ethanol; 2-Phospho-D-glycerate; alpha-D-Glucose 6-phosphate; 2,3-Bisphospho-D-glycerate; beta-D-Glucose 6-phosphate; Salicin; 2-(alpha-Hydroxyethyl)thiamine diphosphate; Arbutin; Arbutin 6-phosphate; Salicin 6-phosphate; Enzyme N6-(lipoyl)lysine; Enzyme N6-(dihydrolipoyl)lysine; [Dihydrolipoyllysine-residue acetyltransferase] S-acetyldihydrolipoyllysine

[Modules complete in this genome]
Glycolysis, core module involving three-carbon compounds (M00002)
Glycolysis (Embden-Meyerhof pathway), glucose => pyruvate (M00001)
Pyruvate oxidation, pyruvate => acetyl-CoA (M00307)

[Related pathways]
Citrate cycle (TCA cycle); Pentose phosphate pathway; Starch and sucrose metabolism; Pyruvate metabolism; Propanoate metabolism; Carbon fixation by Calvin cycle
